# KEGG_NUCLEAR_PROTEIN_LOCALIZATION_PROTEIN_4_HOMOLOG

Organism: Populus trichocarpa
Source: PlantGSEA

nuclear protein localization protein 4 homolog

Genes (2):
Potri.002G213600, Potri.T106100
